KDO(2)-lipid A biosynthesis in Candidatus Kinetoplastidibacterium desouzai TCC079E

Class: Glycolipid biosynthesis. Proteins placed by automatic annotation (unreviewed entries).

Other members. Genes: acpP (CDSE_0740, M1M450)
